EMBL GEMs Bacillus dielmoensis: Lysine biosynthesis
Organism: Bacillus dielmoensis
3 reactions and 2 genes.
The model file names no subsystems; reactions are grouped by the subsystem or pathway that their identifiers have in BiGG, VMH, KEGG or MetaCyc, so a group may be only a fragment of its pathway.

1. L-2,3,4,5-tetrahydrodipicolinate N2-acetyltransferase, EC 2.3.1.89
   Acetyl-CoA + H2O + 2,3,4,5-Tetrahydrodipicolinate => CoA + N-Acetyl-L-2-amino-6-oxopimelate  (cytosol)
   Genes: WP_042462943.1

2. E N-acetyl-L,L-diaminopimelate aminotransferase, EC 2.6.1.-
   L-Glutamate + N-Acetyl-L-2-amino-6-oxopimelate <=> 2-Oxoglutarate + N6-Acetyl-LL-2,6-diaminoheptanedioate  (cytosol)
   Genes: WP_042454955.1

3. N-acetyl-L,L-diaminopimelate deacetylase, EC 3.5.1.47
   H2O + N6-Acetyl-LL-2,6-diaminoheptanedioate <=> LL-2,6-Diaminoheptanedioate + Acetate  (cytosol)

Genes: WP_042454955.1, WP_042462943.1